# Cell division > meiotic recombination > meiotic crossover > RTR Holliday junction dissolution complex

Organism: Chenopodium quinoa
Source: MapMan bin assignment (MapMan store resource 546)

Cell division > meiotic recombination > meiotic crossover > RTR Holliday junction dissolution complex > helicase component RecQ4A (2):
aur62011515-ra, aur62016334-ra

Cell division > meiotic recombination > meiotic crossover > RTR Holliday junction dissolution complex > non-catalytic component RMI1 (3):
- aur62029576-ra
- aur62043951-ra
- aur62038846-ra

Cell division > meiotic recombination > meiotic crossover > RTR Holliday junction dissolution complex > non-catalytic accessory component RMI2 (1):
aur62031769-ra

Identifier: 13.3.5.3
Parent bin: Cell division > meiotic recombination > meiotic crossover
Child terms with annotated genes: Cell division > meiotic recombination > meiotic crossover > RTR Holliday junction dissolution complex > helicase component RecQ4A (2); Cell division > meiotic recombination > meiotic crossover > RTR Holliday junction dissolution complex > non-catalytic component RMI1 (3); Cell division > meiotic recombination > meiotic crossover > RTR Holliday junction dissolution complex > non-catalytic accessory component RMI2 (1)
